brassinosteroids inactivation

Organism: Miscanthus sinensis
Source: MsinensisCyc enzyme list, placed on PMN pathways by enzyme name (computationally predicted pathway/genome database)

Identifier: PWY-6546
Pathway class: Metabolite Inactivation; Metabolic Clusters; Plant Hormone Degradation
Linked pathways: brassinolide -> brassinosteroid biosynthesis II -> brassinosteroid biosynthesis I; castasterone -> brassinosteroid biosynthesis II -> brassinosteroid biosynthesis I
Evidence in the reference record: experimental
References: PMID 14605216, 16214889

Summary (from the reference record of this pathway):
Brassinosteroids (BR) are growth-promoting plant hormones. Brassinolide is the most active BR, whereas 26-hydroxybrassinolide is an inactive hormone [PMID 14605216]. Two CYP450s have been identified in Arabidopsis to inactivate BR, however via different biochemical mechanisms. CYP734A1 (previously called CYP72B1) was shown, biochemically and genetically, to be a C-26 hydroxylase that inactivates BR by converting brassinolide and castasteron to 26-hydroxybrassinolide and 26-hydroxycastasterone, respectively [PMID 14605216]. CYP72C1 is a homolog of CYP734A1. Although metabolite analysis of CYP72C1 over-expression mutant indicated that brassinolide, castasterone, 6-deoxocastasterone, 3-dehydro-6-deoxoteasterone, 6-deoxotyphasterol and typhasterol are all potential substrates of CYP72C1, no corresponding C-26 hydroxylation products was found [PMID 15773851]. The mode of action for CYP72C1 is unclear. In addition to 26-hydroxylation, BR may be inactivated by 23-O-glucosulation. Over-expression of the Arabidopsis UDP-glucosyltransferase UGT73C5 in Arabidopsis plants led to BR-deficient phenotypes. Feeding the UGT73C5-overexpressing plants with castasterone (CS) and brassinolide (BL) caused a two orders of magnitude increase of 23-O-glucosides of CS and BL. The results suggested a role of glucosylation by UGT73C5 in BR homeostasis [PMID 16214889]. A brassinosteroid sulfotransferase activity was also found in Arabidopsis which indicating another possible route of BR-inactivation [PMID 17039368].

Reactions in order:
1. castasterone + 3'-phosphoadenylyl-sulfate => a castasterone-sulfate + adenosine 3',5'-bisphosphate (EC 2.8.2; RXN-10876)
   enzyme: castasterone sulfotransferase, encoded by Misin05G394200, Misin06G403500, Misin09G128400
2. brassinolide + 3'-phosphoadenylyl-sulfate => a brassinolide sulfate + adenosine 3',5'-bisphosphate (EC 2.8.2; RXN-10875)
   enzyme: brassinolide sulfotransferase, encoded by Misin05G394200, Misin06G403500, Misin09G128400
3. brassinolide + UDP-α-D-glucose => brassinolide-23-O-glucoside + UDP + H+ (EC 2.4.1; RXNQT-4397)
   no enzyme is linked to this step in the database
4. castasterone + UDP-α-D-glucose => castasterone-23-O-glucoside + UDP + H+ (EC 2.4.1; RXNQT-4398)
   no enzyme is linked to this step in the database
5. brassinolide + dioxygen + a reduced two electron carrier => 26-hydroxybrassinolide + H2O + an oxidized electron carrier (RXN-11541)
   enzyme: brassinolide C-26 hydroxylase, encoded by Misin07G085500, Misin08G261600, Misin02G327700, Misin08G088300, Misin06G138700, Misin12G241500, Misin05G058100, Misin05G149500, Misin01G340900, Misin19G175500, Misin01G340300, Misin02G333400, Misin19G068300, Misin04G370100, Misin19G068800, Misin01G340400, Misin04G370400, Misin03G341900, Misin02G333600, Misin03G341600, Misin03G341700, Misin03G341500, Misin17G136400, Misin18G067200, Misin09G003900, Misin17G136500, Misin18G179800, Misin18G066300, Misin18G066100, Misin16G135900, Misin07G466500, Misin18G066500
6. castasterone + dioxygen + a reduced two electron carrier => 26-hydroxycastasterone + H2O + an oxidized electron carrier (EC 1.14.14; RXN-11540)
   enzyme: castasterone C-26 hydroxylase, encoded by Misin07G085500, Misin08G261600, Misin02G327700, Misin08G088300, Misin06G138700, Misin12G241500, Misin05G058100, Misin05G149500, Misin01G340900, Misin19G175500, Misin01G340300, Misin02G333400, Misin19G068300, Misin04G370100, Misin19G068800, Misin01G340400, Misin04G370400, Misin03G341900, Misin02G333600, Misin03G341600, Misin03G341700, Misin03G341500, Misin17G136400, Misin18G067200, Misin09G003900, Misin17G136500, Misin18G179800, Misin18G066300, Misin18G066100, Misin16G135900, Misin07G466500, Misin18G066500

Genes (35): Misin05G394200, Misin06G403500, Misin09G128400, Misin07G085500, Misin08G261600, Misin02G327700, Misin08G088300, Misin06G138700, Misin12G241500, Misin05G058100, Misin05G149500, Misin01G340900, Misin19G175500, Misin01G340300, Misin02G333400, Misin19G068300, Misin04G370100, Misin19G068800, Misin01G340400, Misin04G370400, Misin03G341900, Misin02G333600, Misin03G341600, Misin03G341700, Misin03G341500, Misin17G136400, Misin18G067200, Misin09G003900, Misin17G136500, Misin18G179800, Misin18G066300, Misin18G066100, Misin16G135900, Misin07G466500, Misin18G066500
